microRNA family: miR-193 (seed ACUGGCC)
Species: Xenopus tropicalis
Database: TargetScanHuman 8.0
Description: Members: xtr-miR-193 AACUGGCCCGCAAAGUCCCGCUUC
Method: default predictions from seed matches in 3' UTRs; a lower score predicts stronger repression; sites lie in this species' sequence aligned to the human 3' UTR, and genes are matched by the human symbol

Cumulative weighted context++ score -0.4 or lower (10):
- fli1 (Fli-1 proto-oncogene, ETS transcription factor)
- plag1 (PLAG1 zinc finger)
- runx1t1 (RUNX1 translocation partner 1)
- pptc7 (PTC7 protein phosphatase homolog)
- ppargc1a (PPARG coactivator 1 alpha)
- dgcr2 (DiGeorge syndrome critical region gene 2)
- ccnd1 (cyclin D1)
- ppp2r5c (protein phosphatase 2 regulatory subunit B', gamma)
- efcab10 (EF-hand calcium binding domain 10)
- XXbac-BPG32J3.20

Score from -0.4 to -0.2 (14):
AC010336.1, asap1, ctdspl2, ctnnb1, foxn2, klhl2, kmt2e, lgr4, siah1, syt1, tbl1xr1, tgfb2, tmem260, trib2

Score weaker than -0.2, or not scored (11):
- calm1 (calmodulin 1 (phosphorylase kinase, delta))
- cdk17 (cyclin-dependent kinase 17)
- crebrf (CREB3 regulatory factor)
- flrt3 (fibronectin leucine rich transmembrane protein 3)
- fubp1 (far upstream element binding protein 1)
- hic2 (hypermethylated in cancer 2)
- pten (phosphatase and tensin homolog)
- rbms1 (RNA binding motif, single stranded interacting protein 1)
- rfx3 (regulatory factor X3)
- sox5 (SRY-box 5)
- znf608 (zinc finger protein 608)
